A KEGG organism pathway
Organism: Kutzneria albida (Prokaryotes > Bacteria > Actinomycetota > Kutzneria)
Projected from a reference pathway through KEGG orthologs, so not all of it need apply to this organism.

Genes
  KALB_306: Endonuclease III [K10773; EC 3.2.2.-, 4.2.99.18]
  KALB_7379: hypothetical protein [K03648; EC 3.2.2.27]
  KALB_396: A/G-specific adenine glycosylase [K03575; EC 3.2.2.31]
  KALB_6447: hypothetical protein [K03652; EC 3.2.2.21]
  KALB_7352: hypothetical protein [K10563; EC 3.2.2.23, 4.2.99.18]
  KALB_91: formamidopyrimidine-DNA glycosylase [K10563; EC 3.2.2.23, 4.2.99.18]
  KALB_7146: hypothetical protein [K05522; EC 3.2.2.-, 4.2.99.18]
  KALB_1540: putative DNA glycosylase [K05522; EC 3.2.2.-, 4.2.99.18]
  KALB_3466: AraC family transcription regulator [K13529; EC 3.2.2.21]
  KALB_902: putative bifunctional transcription activator/DNA repair enzyme AlkA [K13529; EC 3.2.2.21]
  KALB_7674: hypothetical protein [K13529; EC 3.2.2.21]
  KALB_948: DNA-3-methyladenine glycosylase I [K01246; EC 3.2.2.20]
  KALB_3346: G/U mismatch-specific DNA glycosylase [K03649; EC 3.2.2.28]
  KALB_816: hypothetical protein [K21929; EC 3.2.2.27]
  KALB_8048: hypothetical protein [K01142; EC 3.1.11.2]
  KALB_8757: hypothetical protein [K01151; EC 3.1.21.2]
  KALB_2611: DNA polymerase I [K02335; EC 2.7.7.7]
  KALB_7437: hypothetical protein [K01972; EC 6.5.1.2]

Name of this pathway: Base excision repair - Kutzneria albida
KEGG pathway kal03410
Class: Genetic Information Processing > Replication and repair

Base excision repair (BER) is the predominant DNA damage repair pathway for the processing of small base lesions, derived from oxidation and alkylation damages. BER is normally defined as DNA repair initiated by lesion-specific DNA glycosylases and completed by either of the two sub-pathways: short-patch BER where only one nucleotide is replaced and long-patch BER where 2-13 nucleotides are replaced. Each sub-pathway of BER relies on the formation of protein complexes that assemble at the site of the DNA lesion and facilitate repair in a coordinated fashion. This process of complex formation appears to provide an increase in specificity and efficiency to the BER pathway, thereby facilitating the maintenance of genome integrity by preventing the accumulation of highly toxic repair intermediates.
